Organism: Agrobacterium deltaense NCPPB 1641. Proteins placed by automatic annotation (unreviewed entries).

Sub-pathway: XMP from xanthine
Step 1 of 1: xanthine phosphoribosyltransferase (EC 2.4.2.22); hypoxanthine phosphoribosyltransferase (EC 2.4.2.8). Genes: gpt (AGR7A_Cc140096, A0A1S7TKE3)
  XMP + diphosphate = xanthine + 5-phospho-alpha-D-ribose 1-diphosphate [RHEA:10800]
  IMP + diphosphate = hypoxanthine + 5-phospho-alpha-D-ribose 1-diphosphate [RHEA:17973]
  GMP + diphosphate = guanine + 5-phospho-alpha-D-ribose 1-diphosphate [RHEA:25424]

Pathway: XMP biosynthesis via salvage pathway (purine metabolism) in Agrobacterium deltaense NCPPB 1641.
